Cell cycle organisation > mitosis and meiosis > sister chromatid separation > cohesin regulator complex > component SMC3/TTN7
Carpinus fangiana, MapMan bin assignment (PLAZA 5.0)

Identifier: 13.3.4.1.2
Parent bin: Cell cycle organisation > mitosis and meiosis > sister chromatid separation > cohesin regulator complex

Genes assigned to this bin (1):
- Cfa023768
